One subsystem of Path2Models BMID000000141232, a genome-scale metabolic model of Burkholderia vietnamiensis (strain G4 / LMG 22486): 1 reaction.
The model assigns no subsystems; reactions are grouped by the KEGG pathway of their KEGG reaction, so a group may be only a fragment of its pathway. Arrows are two-way because the pipeline did not curate directions.

reaction | equation | compartment | EC | gene rule | PMID
2-trans,6-trans-farnesol:NADP+ 1-oxidoreductase | H(+) + (2E,6E)-farnesal + NADPH <=> (2E,6E)-farnesol + NADP(+) | intracellular | 1.1.1.216 | - | -

Subsystem: Insect hormone biosynthesis